Organism: Xenopus tropicalis

Inferred computationally, by protein orthology, from the curated human pathway; names of forms and residue numbers follow that pathway's proteins.

Steps (the source gives no order):

Step 1. FNTB inhibitors bind FNTA:FNTB
Reaction: FNTB inhibitors + FNTA:FNTB => FNTA:FNTB:FTase inhibitors
Takes place in: cytosol
Where:
  FNTB inhibitors = any of tipifarnib, lonafarnib, BMS-214662, FTI 276, L-739,750, L-778123, LB42908
  tipifarnib = tipifarnib [Guide to Pharmacology:8025]
  lonafarnib = lonafarnib [Guide to Pharmacology:8024]
  BMS-214662 = BMS-214662 [Guide to Pharmacology:8026]
  FTI 276 = FTI 276 [Guide to Pharmacology:6531]
  L-739,750 = L-739,750 [Guide to Pharmacology:8030]
  L-778123 = L-778123 [PubChem Compound:216453]
  LB42908 = LB42908 [Guide to Pharmacology:8028]
  FNTA:FNTB = complex of FNTA(2-379), FNTB
  FNTA:FNTB:FTase inhibitors = complex of FNTB inhibitors, FNTA:FNTB
Evidence (PubMed): 9822558, 32877642, 11120601, 21779505, 11196150, 9810004, 27396271

Step 2. Palmostatin B binds RAS depalmitoylases
Reaction: Palmostatin B + LYPLA1 dimer, ABHD17A,B,C => Palmostatin B:LYPLA1 dimer, ABHD17A,B,C
Takes place in: cytosol
Where:
  Palmostatin B = Palmostatin B [PubChem Compound:45100481]
  LYPLA1 dimer, ABHD17A,B,C = any of abhd17a, LYPLA1 dimer, abhd17b, abhd17c
  LYPLA1 dimer = complex of 2 LYPLA1
  Palmostatin B:LYPLA1 dimer, ABHD17A,B,C = complex of Palmostatin B, LYPLA1 dimer, ABHD17A,B,C
Evidence (PubMed): 26701913, 21905185, 22144181, 21905186, 28630138, 20418879, 26771141

Members (6): abhd17a, abhd17b, abhd17c, fnta, fntb, lypla1

These steps make up the pathway: RAS processing
Reactome R-XTR-9648002

Parent pathway: RAF/MAP kinase cascade

Evidence (PubMed): 21779505, 29311131